# Cyanoamino acid metabolism - Tuber melanosporum
KEGG pathway tml00460
Organism: Tuber melanosporum (Eukaryotes > Fungi > Ascomycetes > Pezizomycetes)
Derived from the reference map by orthology, which does not show that the pathway is active here.
Class: Metabolism > Metabolism of other amino acids

## Reactions
Formamide => Ammonia. Formamide + H2O <=> Formate + Ammonia (R00524, EC 3.5.1.49). Catalysed by formamidase: GSTUM_00000266001.
alpha-Aminopropiononitrile => Alanine. alpha-Aminopropiononitrile + 2 H2O <=> Alanine + Ammonia (R03542, EC 3.5.5.1). Catalysed by nitrilase: GSTUM_00003299001.
gamma-Amino-gamma-cyanobutanoate => Glutamate. gamma-Amino-gamma-cyanobutanoate + 2 H2O <=> Glutamate + Ammonia (R01887, EC 3.5.5.1). Catalysed by nitrilase: GSTUM_00003299001.
3-Cyano-L-alanine => gamma-Glutamyl-beta-cyanoalanine. 3-Cyano-L-alanine + L-Glutamate <=> gamma-Glutamyl-beta-cyanoalanine + H2O (R03970, EC 2.3.2.2). Catalysed by gamma-glutamyltranspeptidase / glutathione hydrolase: GSTUM_00003663001; gamma-glutamyltranspeptidase / glutathione hydrolase / leukotriene-C4 hydrolase: GSTUM_00004188001.
3-Aminopropiononitrile => gamma-Glutamyl-beta-aminopropiononitrile. 3-Aminopropiononitrile + L-Glutamate <=> gamma-Glutamyl-beta-aminopropiononitrile + H2O (R03971, EC 2.3.2.2). Catalysed by gamma-glutamyltranspeptidase / glutathione hydrolase: GSTUM_00003663001; gamma-glutamyltranspeptidase / glutathione hydrolase / leukotriene-C4 hydrolase: GSTUM_00004188001.
Dhurrin => (S)-4-Hydroxymandelonitrile. Dhurrin + H2O <=> (S)-4-Hydroxymandelonitrile + beta-D-Glucose (R10035, EC 3.2.1.21). Catalysed by beta-glucosidase: GSTUM_00001302001; beta-glucosidase: GSTUM_00001003001, GSTUM_00003223001, GSTUM_00005599001, GSTUM_00006007001.
Glycine <=> L-Serine. 5,10-Methylenetetrahydrofolate + Glycine + H2O <=> Tetrahydrofolate + L-Serine (R00945, EC 2.1.2.1). Catalysed by glycine hydroxymethyltransferase: GSTUM_00005470001, GSTUM_00006315001.
Prunasin => Mandelonitrile. Prunasin + H2O <=> Mandelonitrile + D-Glucose (R02558, EC 3.2.1.21). Catalysed by beta-glucosidase: GSTUM_00001302001; beta-glucosidase: GSTUM_00001003001, GSTUM_00003223001, GSTUM_00005599001, GSTUM_00006007001.
Amygdalin => Prunasin. Prunasin + D-Glucose <=> Amygdalin + H2O (R02985, EC 3.2.1.21). Catalysed by beta-glucosidase: GSTUM_00001302001; beta-glucosidase: GSTUM_00001003001, GSTUM_00003223001, GSTUM_00005599001, GSTUM_00006007001.
Lotaustralin => (2R)-2-Hydroxy-2-methylbutanenitrile. Lotaustralin + H2O <=> (2R)-2-Hydroxy-2-methylbutanenitrile + beta-D-Glucose (R10039, EC 3.2.1.21). Catalysed by beta-glucosidase: GSTUM_00001302001; beta-glucosidase: GSTUM_00001003001, GSTUM_00003223001, GSTUM_00005599001, GSTUM_00006007001.
Linamarin => Acetone cyanohydrin. Linamarin + H2O <=> Acetone cyanohydrin + beta-D-Glucose (R10040, EC 3.2.1.21). Catalysed by beta-glucosidase: GSTUM_00001302001; beta-glucosidase: GSTUM_00001003001, GSTUM_00003223001, GSTUM_00005599001, GSTUM_00006007001.
